Organism: Calothrix parasitica NIES-267. Proteins placed by automatic annotation (unreviewed entries).

Sub-pathway: L-serine from 3-phospho-D-glycerate
Step 1 of 3: phosphoglycerate dehydrogenase (EC 1.1.1.95); 2-oxoglutarate reductase (EC 1.1.1.399). Genes: NIES267_24710 (A0A1Z4LP04)
  (2R)-3-phosphoglycerate + NAD(+) = 3-phosphooxypyruvate + NADH + H(+) [RHEA:12641]
  (R)-2-hydroxyglutarate + NAD(+) = 2-oxoglutarate + NADH + H(+) [RHEA:49612]
Step 2 of 3: phosphoserine transaminase (EC 2.6.1.52). Genes: NIES267_27950 (A0A1Z4LQC5)
  O-phospho-L-serine + 2-oxoglutarate = 3-phosphooxypyruvate + L-glutamate [RHEA:14329]

Pathway: L-serine biosynthesis (amino-acid biosynthesis) in Calothrix parasitica NIES-267.
